Organism: Castellaniella defragrans 65Phen. Proteins placed by automatic annotation (unreviewed entries).

Sub-pathway: UMP from uracil
Step 1 of 1: uracil phosphoribosyltransferase (EC 2.4.2.9). Genes: upp (BN940_15366, W8X5C8)
  UMP + diphosphate = 5-phospho-alpha-D-ribose 1-diphosphate + uracil [RHEA:13017]

Pathway: UMP biosynthesis via salvage pathway (pyrimidine metabolism) in Castellaniella defragrans 65Phen.
